Pantothenate/CoA biosynthesis in Miniimonas S16

Genome GCF_003074035.1 (Actinomycetota); 7 of 13 orthologous groups present.

- PanB, Ketopantoate hydroxymethyltransferase (COG0413; EC 2.1.2.11): DCS86_RS15540 (WP_108719758.1, 283 aa)
- GadA, Aspartate 1-decarboxylase (COG0076; EC 4.1.1.11): DCS86_RS04895 (WP_108718061.1, 473 aa)
- PanC, Pantothenate synthetase (pantoate--beta-alanine ligase, AMP-forming) (COG0414; EC 6.3.2.1): DCS86_RS17370 (WP_159096533.1, 652 aa)
- CoaA, Pantothenate kinase (COG1072; EC 2.7.1.33): DCS86_RS12235 (WP_234417499.1, 323 aa), DCS86_RS14550 (WP_108719602.1, 214 aa)
- CoaBC, Phosphopantothenoylcysteine synthetase (COG0452; EC 4.1.1.36;EC 6.3.2.5): DCS86_RS00945 (WP_108717456.1, 402 aa)
- CoaD, Phosphopantetheine adenylyltransferase (COG0669; EC 2.7.7.3): DCS86_RS03165 (WP_108717787.1, 165 aa)
- CoaE, Dephospho-CoA kinase (COG0237; EC 2.7.1.24): DCS86_RS00055 (WP_108717317.1, 381 aa)
Not found in this genome: PanE (COG1893), PanD (COG0853), aPPS (COG1701), PanK (COG5146), PoK (COG1829), CAB4 (COG1019)
